Organism: Mus musculus (translated from human by orthology)
Evidence: text mining, prediction, high-throughput screens or automatic expansion of pathway diagrams; not curated as such by hand

Text-mined or predicted regulation:
Rps6ka3 (Ribosomal protein S6 kinase alpha-3) acts on [this gene product] [NetworKIN; PMID 17570479]
Lhx3 (LIM/homeobox protein Lhx3) induces transcription of [this gene product] [ExTRI; PMID 16840539]
Lhx4 (LIM/homeobox protein Lhx4) induces transcription of [this gene product] [ExTRI; PMID 16840539]
Nr5a1 (Steroidogenic factor 1) induces transcription of [this gene product] [ExTRI; PMID 20650879]
Transcription factors without a cited paper, each regulates transcription of [this gene product]: Ctbp2, Suz12 [ENCODE-proximal]; Ctcf, Egr1, Gata3, Mitf, Stat1 [PAZAR, DoRothEA confidence D]

Target: Foxl2
Identifier: O88470
Protein name: Forkhead box protein L2